(R)-pantothenate biosynthesis in Micrococcus cohnii

Class: Cofactor biosynthesis. Proteins placed by automatic annotation (unreviewed entries).

Sub-pathway: (R)-pantoate from 3-methyl-2-oxobutanoate
Step 1 of 2: 3-methyl-2-oxobutanoate hydroxymethyltransferase (EC 2.1.2.11). Genes: panB (HDA30_000927, A0A7W7GNL7)
  (6R)-5,10-methylene-5,6,7,8-tetrahydrofolate + 3-methyl-2-oxobutanoate + H2O = 2-dehydropantoate + (6S)-5,6,7,8-tetrahydrofolate [RHEA:11824]

Sub-pathway: beta-alanine from L-aspartate
Step 1 of 1: aspartate 1-decarboxylase (EC 4.1.1.11). Genes: panD (HDA30_001522, A0A7W7GPR2)
  L-aspartate + H(+) = beta-alanine + CO2 [RHEA:19497]

Sub-pathway: (R)-pantothenate from (R)-pantoate and beta-alanine
Step 1 of 1: pantoate--beta-alanine ligase (AMP-forming) (EC 6.3.2.1). Genes: panC (HDA30_001853, A0A7W7GQE9)
  (R)-pantoate + beta-alanine + ATP = (R)-pantothenate + AMP + diphosphate + H(+) [RHEA:10912]
